CTP biosynthesis via salvage pathway in Rotaria sordida

Class: Pyrimidine metabolism. Proteins placed by automatic annotation (unreviewed entries).

Sub-pathway: CTP from cytidine
Step 1 of 3: uridine/cytidine kinase (EC 2.7.1.48). Genes: JXQ802_LOCUS9720 (A0A813SUB7), JXQ802_LOCUS9800 (A0A814AHW0), JXQ802_LOCUS36302 (A0A814JL19), JXQ802_LOCUS35002 (A0A815L8U8)
  uridine + ATP = UMP + ADP + H(+) [RHEA:16825]
  cytidine + ATP = CMP + ADP + H(+) [RHEA:24674]
Step 1 of 3: uridine/cytidine kinase (EC 2.7.1.48). Genes: JXQ802_LOCUS9720 (A0A813SVM0), JXQ802_LOCUS36229 (A0A815ELU0), JXQ802_LOCUS35047 (A0A815LSI5)
  cytidine + ATP = CMP + ADP + H(+) [RHEA:24674]
  uridine + ATP = UMP + ADP + H(+) [RHEA:16825]
